Organism: Mucilaginibacter pallidiroseus. Proteins placed by automatic annotation (unreviewed entries).

Member: glycerol-3-phosphate dehydrogenase [NAD(P)(+)] (EC 1.1.1.94); glycerol-3-phosphate dehydrogenase (NAD(+)) (EC 1.1.1.8). Genes: gpsA (FPZ43_15190, A0A563U5E5)
  sn-glycerol 3-phosphate + NAD(+) = dihydroxyacetone phosphate + NADH + H(+) [RHEA:11092]
  sn-glycerol 3-phosphate + NADP(+) = dihydroxyacetone phosphate + NADPH + H(+) [RHEA:11096]

Pathway: glycerophospholipid metabolism (membrane lipid metabolism) in Mucilaginibacter pallidiroseus.
